A KEGG organism pathway
Organism: Methanobrevibacter olleyae (Prokaryotes > Archaea > Methanobacteriota > Methanobrevibacter)
The steps and any description are KEGG's general ones. This genome's genes are matched to them by orthology.

Reactions:
Ammonia => L-Glutamine. ATP + L-Glutamate + Ammonia <=> ADP + Orthophosphate + L-Glutamine (R00253, EC 6.3.1.2). Catalysed by glutamine synthetase: YLM1_0048.
L-Glutamate <=> Ammonia. L-Glutamate + NADP+ + H2O <=> 2-Oxoglutarate + Ammonia + NADPH + H+ (R00248, EC 1.4.1.4). Catalysed by glutamate dehydrogenase (NADP+): YLM1_1215.
CO2 => HCO3-. HCO3- + H+ <=> CO2 + H2O (R10092, EC 4.2.1.1). Catalysed by carbonic anhydrase: YLM1_1082.
Hydroxylamine => Ammonia. Ammonia + NAD+ + H2O <=> Hydroxylamine + NADH + H+ (R00143, EC 1.7.99.1). Catalysed by hydroxylamine reductase: YLM1_1693.

The pathway described above: Nitrogen metabolism - Methanobrevibacter olleyae
KEGG pathway mol00910
Class: Metabolism > Energy metabolism
